# Protein biosynthesis > organelle machinery > plastidial ribosome biogenesis > large ribosomal subunit proteome > component bL21c

Organism: Oryza sativa Japonica Group
Source: MapMan bin assignment (MapMan store resource 541)

Genes assigned to this bin (1):
- LOC4328932 (large ribosomal subunit protein bL21c)

Identifier: 17.6.2.2.19
Parent bin: Protein biosynthesis > organelle machinery > plastidial ribosome biogenesis > large ribosomal subunit proteome
